CTP biosynthesis via salvage pathway in Chryseobacterium artocarpi

Class: Pyrimidine metabolism. Proteins placed by automatic annotation (unreviewed entries).

Sub-pathway: CTP from cytidine
Step 1 of 3: uridine/cytidine kinase (EC 2.7.1.48). Genes: BBI01_07595 (A0A1B8ZK79)
  uridine + ATP = UMP + ADP + H(+) [RHEA:16825]
  cytidine + ATP = CMP + ADP + H(+) [RHEA:24674]
